Organism: Beta vulgaris
Source: MapMan bin assignment (PLAZA 5.0)

Genes assigned to this bin (1):
- EL10Ac7g18054

MapMan bin: DNA damage response > base excision repair (BER) > apurinic/apyrimidinic (AP) endonuclease activities > AP-endonuclease (APE1)
Identifier: 14.5.10.1
Parent bin: DNA damage response > base excision repair (BER) > apurinic/apyrimidinic (AP) endonuclease activities
